Organism: Salicibibacter kimchii. Proteins placed by automatic annotation (unreviewed entries).

Sub-pathway: L-threonine from L-aspartate
Step 1 of 5: aspartate kinase (EC 2.7.2.4). Genes: DT065_03010 (A0A345BVV5), DT065_05300 (A0A345BX14)
  L-aspartate + ATP = 4-phospho-L-aspartate + ADP [RHEA:23776]
Step 2 of 5: aspartate-semialdehyde dehydrogenase (EC 1.2.1.11). Genes: asd (DT065_03015, A0A345BVV6)
  L-aspartate 4-semialdehyde + phosphate + NADP(+) = 4-phospho-L-aspartate + NADPH + H(+) [RHEA:24284]
Step 3 of 5: homoserine dehydrogenase (EC 1.1.1.3). Genes: DT065_02155 (A0A345BVF5), DT065_08985 (A0A345BYW0)
  L-homoserine + NADP(+) = L-aspartate 4-semialdehyde + NADPH + H(+) [RHEA:15761]
Step 4 of 5: homoserine kinase (EC 2.7.1.39). Genes: thrB (DT065_08975, A0A345C403)
  L-homoserine + ATP = O-phospho-L-homoserine + ADP + H(+) [RHEA:13985]
Step 5 of 5: threonine synthase (EC 4.2.3.1). Genes: DT065_08980 (A0A345BYV9)
  O-phospho-L-homoserine + H2O = L-threonine + phosphate [RHEA:10840]

Pathway: L-threonine biosynthesis (amino-acid biosynthesis) in Salicibibacter kimchii.
